A KEGG organism pathway
Organism: Arthrobacter agilis (Prokaryotes > Bacteria > Actinomycetota > Arthrobacter)
The steps and any description are KEGG's general ones. This genome's genes are matched to them by orthology.
Only part of this genome's gene assignments is listed here.

[Reaction sequence 1]
1) 5-(2-Hydroxyethyl)-4-methylthiazole => 4-Methyl-5-(2-phosphooxyethyl)thiazole. ATP + 5-(2-Hydroxyethyl)-4-methylthiazole <=> ADP + 4-Methyl-5-(2-phosphooxyethyl)thiazole (R04448, EC 2.7.1.50). Catalysed by hydroxyethylthiazole kinase: thiM (NCTC2676_1_01204).
2) New starting compound: 4-Amino-5-hydroxymethyl-2-methylpyrimidine => 4-Amino-2-methyl-5-(phosphooxymethyl)pyrimidine. ATP + 4-Amino-5-hydroxymethyl-2-methylpyrimidine <=> ADP + 4-Amino-2-methyl-5-(phosphooxymethyl)pyrimidine (R03471, EC 2.7.1.49). Catalysed by hydroxymethylpyrimidine/phosphomethylpyrimidine kinase: thiD (NCTC2676_1_01152).
3) 4-Amino-2-methyl-5-(phosphooxymethyl)pyrimidine => 4-Amino-5-hydroxymethyl-2-methylpyrimidine diphosphate. ATP + 4-Amino-2-methyl-5-(phosphooxymethyl)pyrimidine <=> ADP + 4-Amino-5-hydroxymethyl-2-methylpyrimidine diphosphate (R04509, EC 2.7.4.7). Catalysed by hydroxymethylpyrimidine/phosphomethylpyrimidine kinase: thiD.
4) 4-Amino-5-hydroxymethyl-2-methylpyrimidine diphosphate + 4-Methyl-5-(2-phosphooxyethyl)thiazole => Thiamin monophosphate. 4-Amino-5-hydroxymethyl-2-methylpyrimidine diphosphate + 4-Methyl-5-(2-phosphooxyethyl)thiazole <=> Diphosphate + Thiamin monophosphate (R03223, EC 2.5.1.3). Catalysed by thiamine-phosphate pyrophosphorylase: thiE (NCTC2676_1_01205).

[Reaction sequence 2 (genes listed for only part of it)]
1) Glycine + NAD+ => ADP-5-ethyl-4-methylthiazole-2-carboxylate. Reaction R12026.
2) ADP-5-ethyl-4-methylthiazole-2-carboxylate => 2-(2-Carboxy-4-methylthiazol-5-yl)ethyl phosphate. Reaction R10711.
3) New starting compound: Aminoimidazole ribotide => 4-Amino-2-methyl-5-(phosphooxymethyl)pyrimidine. Reaction R03472.
4) 4-Amino-2-methyl-5-(phosphooxymethyl)pyrimidine => 4-Amino-5-hydroxymethyl-2-methylpyrimidine diphosphate. Reaction R04509 (thiD), as in step 3 of reaction sequence 1.
5) 4-Amino-5-hydroxymethyl-2-methylpyrimidine diphosphate + 2-(2-Carboxy-4-methylthiazol-5-yl)ethyl phosphate => Thiamin monophosphate. 4-Amino-5-hydroxymethyl-2-methylpyrimidine diphosphate + 2-(2-Carboxy-4-methylthiazol-5-yl)ethyl phosphate <=> Thiamin monophosphate + Diphosphate + CO2 (R10712, EC 2.5.1.3). Catalysed by thiamine-phosphate pyrophosphorylase: thiE.
6) Thiamin monophosphate => Thiamin diphosphate. ATP + Thiamin monophosphate <=> ADP + Thiamin diphosphate (R00617, EC 2.7.4.16). Catalysed by thiamine-monophosphate kinase: thiL (NCTC2676_1_01711).

[Further reactions]
* Thiamin monophosphate => Thiamine. Thiamin monophosphate + H2O <=> Thiamine + Orthophosphate (R02135, EC 3.1.3.100). Catalysed by ribosome biogenesis GTPase / thiamine phosphate phosphatase: rsgA (NCTC2676_1_01972).
* Thiamin diphosphate => Thiamin monophosphate. Thiamin diphosphate + H2O <=> Thiamin monophosphate + Orthophosphate (R00615, EC 3.6.1.-). Catalysed by ribosome biogenesis GTPase / thiamine phosphate phosphatase: rsgA.
* Thiamin diphosphate => Thiamin triphosphate. Thiamin diphosphate + ADP <=> Thiamin triphosphate + AMP (R11319, EC 2.7.4.3). Catalysed by adenylate kinase: adk (NCTC2676_1_02309).
* D-Glyceraldehyde 3-phosphate + Pyruvate => 1-Deoxy-D-xylulose 5-phosphate. Pyruvate + D-Glyceraldehyde 3-phosphate <=> 1-Deoxy-D-xylulose 5-phosphate + CO2 (R05636, EC 2.2.1.7). Catalysed by 1-deoxy-D-xylulose-5-phosphate synthase: dxs (NCTC2676_1_01150).
* [Enzyme]-cysteine + L-Cysteine => [Enzyme]-S-sulfanylcysteine. [Enzyme]-cysteine + L-Cysteine <=> [Enzyme]-S-sulfanylcysteine + L-Alanine (R07460, EC 2.8.1.7). Catalysed by cysteine desulfurase: nifS_1 (NCTC2676_1_01873), nifS_2 (NCTC2676_1_02057).

Name of this pathway: Thiamine metabolism - Arthrobacter agilis
KEGG pathway aagi00730
Class: Metabolism > Metabolism of cofactors and vitamins

[Modules complete in this genome]
* Thiamine salvage pathway, HMP/HET => TMP (M00899)
